Benzoate degradation - Leisingera aquaemixtae
KEGG pathway laqu00362
Organism: Leisingera aquaemixtae (Prokaryotes > Bacteria > Alphaproteobacteria > Leisingera)
Genes are placed on KEGG's reference pathway by orthology. The organism may not use every step.
Class: Metabolism > Xenobiotics biodegradation and metabolism

Reactions:
2-Oxo-2,3-dihydrofuran-5-acetate => 3-Oxoadipate. 2-Oxo-2,3-dihydrofuran-5-acetate + H2O <=> 3-Oxoadipate (R02991, EC 3.1.1.24). Catalysed by 3-oxoadipate enol-lactonase: pcaD (R2C4_14705).
Catechol => 2-Hydroxymuconate semialdehyde. Catechol + Oxygen <=> 2-Hydroxymuconate semialdehyde (R00816, EC 1.13.11.2). Catalysed by catechol 2,3-dioxygenase: R2C4_13445.
2-Hydroxy-2,4-pentadienoate => 4-Hydroxy-2-oxopentanoate. 2-Hydroxy-2,4-pentadienoate + H2O <=> 4-Hydroxy-2-oxopentanoate (R02601, EC 4.2.1.80). Catalysed by 2-keto-4-pentenoate hydratase: R2C4_19315.
2-Hydroxymuconate <=> gamma-Oxalocrotonate (R03966, EC 5.3.2.6). Catalysed by 4-oxalocrotonate tautomerase: R2C4_02965, R2C4_00145.
3-Oxoadipyl-CoA => Succinyl-CoA + Acetyl-CoA. Succinyl-CoA + Acetyl-CoA <=> CoA + 3-Oxoadipyl-CoA (R00829, EC 2.3.1.16, 2.3.1.174). Catalysed by acetyl-CoA acyltransferase: R2C4_20235; 3-oxoadipyl-CoA thiolase: pcaF (R2C4_13410).
3,4-Dihydroxybenzoate => 3-Carboxy-cis,cis-muconate. 3,4-Dihydroxybenzoate + Oxygen <=> 3-Carboxy-cis,cis-muconate (R01631, EC 1.13.11.3). Catalysed by protocatechuate 3,4-dioxygenase, alpha subunit: pcaG (R2C4_03720); protocatechuate 3,4-dioxygenase, beta subunit: pcaH (R2C4_03725).
3-Carboxy-cis,cis-muconate => 2-Carboxy-2,5-dihydro-5-oxofuran-2-acetate. 2-Carboxy-2,5-dihydro-5-oxofuran-2-acetate <=> 3-Carboxy-cis,cis-muconate (R03307, EC 5.5.1.2). Catalysed by 3-carboxy-cis,cis-muconate cycloisomerase: R2C4_14715.
2-Carboxy-2,5-dihydro-5-oxofuran-2-acetate <=> 2-Oxo-2,3-dihydrofuran-5-acetate. 2-Carboxy-2,5-dihydro-5-oxofuran-2-acetate <=> 2-Oxo-2,3-dihydrofuran-5-acetate + CO2 (R03470, EC 4.1.1.44). Catalysed by 4-carboxymuconolactone decarboxylase: R2C4_13210, pcaC (R2C4_03730), R2C4_06290.
4-Hydroxybenzoate <=> 3,4-Dihydroxybenzoate. 4-Hydroxybenzoate + Oxygen + NADPH + H+ <=> 3,4-Dihydroxybenzoate + NADP+ + H2O (R01298, EC 1.14.13.2). Catalysed by p-hydroxybenzoate 3-monooxygenase: pobA (R2C4_14110).
4-Hydroxybenzoyl-CoA => 4-Hydroxybenzoate. 4-Hydroxybenzoyl-CoA + H2O <=> 4-Hydroxybenzoate + CoA (R01301, EC 3.1.2.23). Catalysed by 4-hydroxybenzoyl-CoA thioesterase: R2C4_18630.
3-Hydroxypimeloyl-CoA => 3-Oxopimeloyl-CoA. 3-Hydroxypimeloyl-CoA + NAD+ <=> 3-Oxopimeloyl-CoA + NADH + H+ (R05305, EC 1.1.1.35). Catalysed by 3-hydroxyacyl-CoA dehydrogenase / enoyl-CoA hydratase / 3-hydroxybutyryl-CoA epimerase: R2C4_10540; 3-hydroxyacyl-CoA dehydrogenase: R2C4_13325, R2C4_20230.
3-Oxopimeloyl-CoA => Glutaryl-CoA. 3-Oxopimeloyl-CoA + CoA <=> Glutaryl-CoA + Acetyl-CoA (R05586, EC 2.3.1.16). Catalysed by acetyl-CoA acyltransferase: R2C4_20235.
Glutaryl-CoA => Crotonoyl-CoA. Glutaryl-CoA + Electron-transferring flavoprotein <=> Crotonoyl-CoA + Reduced electron-transferring flavoprotein + CO2 (R02488, EC 1.3.8.6). Catalysed by glutaryl-CoA dehydrogenase: R2C4_08645.
Crotonoyl-CoA => (S)-3-Hydroxybutanoyl-CoA. (S)-3-Hydroxybutanoyl-CoA <=> Crotonoyl-CoA + H2O (R03026, EC 4.2.1.17). Catalysed by 3-hydroxyacyl-CoA dehydrogenase / enoyl-CoA hydratase / 3-hydroxybutyryl-CoA epimerase: R2C4_10540.
(S)-3-Hydroxybutanoyl-CoA => Acetoacetyl-CoA. (S)-3-Hydroxybutanoyl-CoA + NADP+ <=> Acetoacetyl-CoA + NADPH + H+ (R01976, EC 1.1.1.157). Catalysed by 3-hydroxybutyryl-CoA dehydrogenase: R2C4_16215.
Acetoacetyl-CoA => Acetyl-CoA. 2 Acetyl-CoA <=> CoA + Acetoacetyl-CoA (R00238, EC 2.3.1.16, 2.3.1.9). Catalysed by acetyl-CoA C-acetyltransferase: R2C4_13785, R2C4_20235, R2C4_19060, R2C4_17295, R2C4_10530.
3-Sulfocatechol => 2-Hydroxymuconate. 3-Sulfocatechol + Oxygen + H2O <=> 2-Hydroxymuconate + Sulfite (R07795, EC 1.13.11.2). Catalysed by catechol 2,3-dioxygenase: R2C4_13445.
